Protein homeostasis > proteolysis > serine-type peptidase activities > S8-class protease (subtilisin) families
Prasinoderma coloniale, MapMan bin assignment (PLAZA 5.0)

Identifier: 19.4.2.1
Parent bin: Protein homeostasis > proteolysis > serine-type peptidase activities
Child terms with annotated genes: Protein homeostasis > proteolysis > serine-type peptidase activities > S8-class protease (subtilisin) families > protease (SBT6.1) (1); Protein homeostasis > proteolysis > serine-type peptidase activities > S8-class protease (subtilisin) families > protease (SBT6.2) (1)

Protein homeostasis > proteolysis > serine-type peptidase activities > S8-class protease (subtilisin) families > protease (SBT6.1) (1):
- PRCOL_00005929

Protein homeostasis > proteolysis > serine-type peptidase activities > S8-class protease (subtilisin) families > protease (SBT6.2) (1):
- PRCOL_00005219
